wound-induced proteolysis I

Organism: Zea mays
Source: MaizeCyc Gramene table (computationally predicted pathway/genome database)

Reactions in order:
1. a peptide with an N-terminal Xaa-L-proline + H2O => a proteinogenic amino acid + a peptide with an N-terminal L-proline + H+ (EC 3.4.11.1, 3.4.11.9; 3.4.11.1-RXN)
   enzyme: Prolyl aminopeptidase, encoded by GBWI-67152
   enzyme: Leucyl aminopeptidase, encoded by GBWI-68592

Genes (2): GBWI-67152, GBWI-68592

Identifier: PWY-5988
Pathway class: Protein Degradation
Evidence in the reference record: computational
